L-phenylalanine degradation in Micrurus fulvius

Class: Amino-acid degradation. Proteins placed by automatic annotation (unreviewed entries).

Sub-pathway: acetoacetate and fumarate from L-phenylalanine
Step 5 of 6: maleylacetoacetate isomerase (EC 5.2.1.2); glutathione transferase (EC 2.5.1.18). Genes: U3ESG6, A0A0F7Z0B9
  4-maleylacetoacetate = 4-fumarylacetoacetate [RHEA:14817]
  RX + glutathione = an S-substituted glutathione + a halide anion + H(+) [RHEA:16437]
